Organism: Nonomuraea pusilla. Proteins placed by automatic annotation (unreviewed entries).

Sub-pathway: L-methionine from S-methyl-5-thio-alpha-D-ribose 1-phosphate
Step 1 of 6: S-methyl-5-thioribose-1-phosphate isomerase (EC 5.3.1.23). Genes: mtnA (SAMN05660976_04855, A0A1H7XKL7)
  5-(methylsulfanyl)-alpha-D-ribose 1-phosphate = 5-(methylsulfanyl)-D-ribulose 1-phosphate [RHEA:19989]

Pathway: L-methionine biosynthesis via salvage pathway (amino-acid biosynthesis) in Nonomuraea pusilla.
